One subsystem of Path2Models BMID000000141970, a genome-scale metabolic model of Cryptosporidium hominis TU502: 16 reactions and 8 genes.
The model assigns no subsystems; reactions are grouped by the KEGG pathway of their KEGG reaction, so a group may be only a fragment of its pathway. Arrows are two-way because the pipeline did not curate directions.

1. R04951, EC 3.4.11.1, 3.4.11.2, 3.4.11.23, 3.4.13.-
   H2O + R-S-Cysteinylglycine <-> S-alkyl-L-cysteine + glycine  (intracellular)
   Genes: Chro.80395 [Chro_80395] or Chro.50116 [Chro_50116]
   KEGG R04951

2. L-cysteinylglycine dipeptidase, EC 3.4.11.1, 3.4.11.2, 3.4.11.23, 3.4.13.-, 3.4.13.18, 3.4.13.3
   H2O + L-cysteinylglycine <-> glycine + L-cysteine zwitterion  (intracellular)
   Genes: Chro.80395 [Chro_80395] or Chro.50116 [Chro_50116] or MetaCyc_CHRO_80395_MONOMER
   KEGG R00899

3. L-glutamate:L-cysteine gamma-ligase (ADP-forming), EC 6.3.2.2
   H(+) + L-gamma-glutamyl-L-cysteinate(1-) + ADP + phosphate <-> ATP + L-cysteine zwitterion + L-glutamate  (intracellular)
   KEGG R00894

4. 5-oxo-L-proline amidohydrolase (ATP-hydrolysing), EC 3.5.2.9
   2 H2O + ATP + 5-oxo-L-prolinate <-> H(+) + ADP + L-glutamate + phosphate  (intracellular)
   KEGG R00251

5. gamma-L-glutamyl-L-cysteine:glycine ligase (ADP-forming), EC 6.3.2.3
   H(+) + glutathione + ADP + phosphate <-> glycine + ATP + L-gamma-glutamyl-L-cysteinate(1-)  (intracellular)
   KEGG R00497

6. 2'-deoxyribonucleoside-diphosphate:tryparedoxin-disulfide 2'-oxidoreductase, EC 1.17.4.1
   H2O + 2'-deoxyribonucleoside diphosphate + Tryparedoxin disulfide <-> ribonucleoside diphosphate + Tryparedoxin  (intracellular)
   Genes: Chro.60090 [Chro_60090] or Chro.60230 [Chro_60230]
   KEGG R08363

7. 2'-deoxyribonucleoside-diphosphate:trypanothione-disulfide 2'-oxidoreductase, EC 1.17.4.1
   H2O + 2'-deoxyribonucleoside diphosphate + trypanothione disulfide(1+) <-> trypanothione(1+) + ribonucleoside diphosphate  (intracellular)
   Genes: Chro.60090 [Chro_60090] or Chro.60230 [Chro_60230]
   KEGG R08364

8. trypanathione:NADP+ oxidoreductase, EC 1.8.1.12
   H(+) + trypanothione disulfide(1+) + NADPH <-> trypanothione(1+) + NADP(+)  (intracellular)
   Genes: Chro.60090 [Chro_60090] or Chro.60230 [Chro_60230]
   KEGG R03821

9. trypanothione:hydroperoxide oxidoreductase, EC 1.11.1.15
   H2O + trypanothione disulfide(1+) + a primary alcohol <-> trypanothione(1+) + alkyl hydroperoxide  (intracellular)
   Genes: Chro.60090 [Chro_60090] or Chro.60230 [Chro_60230]
   KEGG R08362

10. glutathione:lipid-hydroperoxide oxidoreductase, EC 1.11.1.12
   lipid + glutathione disulfide(2-) + 2 H2O <-> alkyl hydroperoxide + 2 glutathione  (intracellular)
   Genes: MetaCyc_CHRO_30063_MONOMER
   KEGG R03167

11. glutathione:hydrogen-peroxide oxidoreductase, EC 1.11.1.9
   hydrogen peroxide + 2 glutathione <-> glutathione disulfide(2-) + 2 H2O  (intracellular)
   Genes: Chro.30063 [Chro_30063] or MetaCyc_CHRO_30063_MONOMER
   KEGG R00274

12. glutathione:NADP+ oxidoreductase, EC 1.6.4.2, 1.8.1.7
   H(+) + glutathione disulfide(2-) + NADPH <-> NADP(+) + 2 glutathione  (intracellular)
   Genes: MetaCyc_CHRO_20464_MONOMER
   KEGG R00115

13. glutathione:L-amino-acid 5-glutamyltransferase, EC 2.3.2.2
   H(+) + an L-amino acid + glutathione <-> 5-L-glutamyl amino acid + L-cysteinylglycine  (intracellular)
   KEGG R01262

14. (5-L-Glutamyl)-L-amino-acid 5-glutamyltransferase (cyclizing), EC 2.3.2.4
   H(+) + an L-amino acid + 5-oxo-L-prolinate <-> 5-L-glutamyl amino acid  (intracellular)
   KEGG R03749

15. 6-phospho-D-gluconate:NADP+ 2-oxidoreductase (decarboxylating), EC 1.1.1.-, 1.1.1.44
   CO(2) + D-ribulose 5-phosphate(2-) + NADPH <-> 6-phosphonatooxy-D-gluconate + NADP(+)  (intracellular)
   KEGG R01528

16. L-ornithine carboxy-lyase (putrescine-forming), EC 4.1.1.17
   H(+) + L-ornithinium(1+) <-> putrescine + CO(2)  (intracellular)
   KEGG R00670

Subsystem: Glutathione metabolism